Protein neddylation in Vavraia culicis subsp. floridensis

Class: Protein modification. Proteins placed by automatic annotation (unreviewed entries).

Other members. Genes: VCUG_00234 (L2GY22)
